Beta-carotene biosynthesis in Botryotinia convoluta

Class: Carotenoid biosynthesis. Proteins placed by automatic annotation (unreviewed entries).

Member: lycopene beta-cyclase (EC 5.5.1.19); 15-cis-phytoene synthase (EC 2.5.1.32). Genes: BCON_0123g00070 (A0A4Z1I1Z2)
  gamma-carotene = all-trans-beta-carotene [RHEA:32239]
  all-trans-lycopene = gamma-carotene [RHEA:32219]
  2 (2E,6E,10E)-geranylgeranyl diphosphate = 15-cis-phytoene + 2 diphosphate [RHEA:34475]
